Polyketide sugar unit biosynthesis - Allocoprococcus comes
KEGG pathway ccom00523
Organism: Allocoprococcus comes (Prokaryotes > Bacteria > Clostridia > Allocoprococcus)
Projected from a reference pathway through KEGG orthologs, so not all of it need apply to this organism.
Class: Metabolism > Metabolism of terpenoids and polyketides

[dTDP-L-Rha biosynthesis, Glc-1P => dTDP-L-Rha (module M00793, complete in this genome)]
1. D-Glucose 1-phosphate => dTDP-glucose. dTTP + D-Glucose 1-phosphate <=> Diphosphate + dTDP-glucose (R02328, EC 2.7.7.24). Catalysed by glucose-1-phosphate thymidylyltransferase: rfbA (I6K69_15250).
2. dTDP-glucose => dTDP-4-oxo-6-deoxy-D-glucose. dTDP-glucose <=> dTDP-4-oxo-6-deoxy-D-glucose + H2O (R06513, EC 4.2.1.46). Catalysed by dTDP-glucose 4,6-dehydratase: rfbB (I6K69_15255).
3. dTDP-4-oxo-6-deoxy-D-glucose <=> dTDP-4-dehydro-beta-L-rhamnose (R06514, EC 5.1.3.13). Catalysed by dTDP-4-dehydrorhamnose 3,5-epimerase: rfbC (I6K69_15265).
4. dTDP-4-dehydro-beta-L-rhamnose => dTDP-L-rhamnose. dTDP-L-rhamnose + NADP+ <=> dTDP-4-dehydro-beta-L-rhamnose + NADPH + H+ (R02777, EC 1.1.1.133). Catalysed by dTDP-4-dehydrorhamnose reductase: rfbD (I6K69_15260).

[Modules complete in this genome]
  dTDP-L-Rha biosynthesis, Glc-1P => dTDP-L-Rha (M00793)
